IMP biosynthesis via salvage pathway in Bilophila wadsworthia 3_1_6

Class: Purine metabolism. Proteins placed by automatic annotation (unreviewed entries).

Sub-pathway: IMP from hypoxanthine
Step 1 of 1: hypoxanthine phosphoribosyltransferase (EC 2.4.2.8). Genes: HMPREF0179_02604 (E5Y8U6)
  IMP + diphosphate = hypoxanthine + 5-phospho-alpha-D-ribose 1-diphosphate [RHEA:17973]
  GMP + diphosphate = guanine + 5-phospho-alpha-D-ribose 1-diphosphate [RHEA:25424]
